Pathway: Ribosome - Candidatus Ecksteinia adelgidicola
KEGG pathway eag03010
Organism: Candidatus Ecksteinia adelgidicola (Prokaryotes > Bacteria > other Gammaproteobacteria > unclassified Gammaproteobacteria)
Genes are placed on KEGG's reference pathway by orthology. The organism may not use every step.
Only part of this genome's gene assignments is listed here.
Class: Genetic Information Processing > Translation

[Genes]
- rplA (F7X37_00137): large subunit ribosomal protein L1 [K02863]
- rplJ (F7X37_00138): large subunit ribosomal protein L10 [K02864]
- rplK (F7X37_00136): large subunit ribosomal protein L11 [K02867]
- rplN (F7X37_00335): large subunit ribosomal protein L14 [K02874]
- rplO (F7X37_00326): large subunit ribosomal protein L15 [K02876]
- rplP (F7X37_00338): large subunit ribosomal protein L16 [K02878]
- rplQ (F7X37_00319): large subunit ribosomal protein L17 [K02879]
- rplR (F7X37_00329): large subunit ribosomal protein L18 [K02881]
- rplB (F7X37_00342): large subunit ribosomal protein L2 [K02886]
- rplT (F7X37_00456): large subunit ribosomal protein L20 [K02887]
- rplU (F7X37_00157): large subunit ribosomal protein L21 [K02888]
- rplV (F7X37_00340): large subunit ribosomal protein L22 [K02890]
- rplW (F7X37_00343): large subunit ribosomal protein L23 [K02892]
- rplX (F7X37_00334): large subunit ribosomal protein L24 [K02895]
- rplY (F7X37_00417): large subunit ribosomal protein L25 [K02897]
- rpmA (F7X37_00156): large subunit ribosomal protein L27 [K02899]
- rpmB (F7X37_00379): large subunit ribosomal protein L28 [K02902]
- rpmC (F7X37_00337): large subunit ribosomal protein L29 [K02904]
- rplC (F7X37_00345): large subunit ribosomal protein L3 [K02906]
- rpmD (F7X37_00327): large subunit ribosomal protein L30 [K02907]
- rpmE (F7X37_00271): large subunit ribosomal protein L31 [K02909]
- rpmF (F7X37_00487): large subunit ribosomal protein L32 [K02911]
- rpmG (F7X37_00378): large subunit ribosomal protein L33 [K02913]
- rpmH (F7X37_00091): large subunit ribosomal protein L34 [K02914]
- rpmI (F7X37_00455): large subunit ribosomal protein L35 [K02916]
- rpmJ (F7X37_00324): large subunit ribosomal protein L36 [K02919]
- rplD (F7X37_00344): large subunit ribosomal protein L4 [K02926]
- rplE (F7X37_00333): large subunit ribosomal protein L5 [K02931]
- rplL (F7X37_00139): large subunit ribosomal protein L7/L12 [K02935]
- rplI (F7X37_00041): large subunit ribosomal protein L9 [K02939]
- rpsA (F7X37_00009): small subunit ribosomal protein S1 [K02945]
- rpsK (F7X37_00322): small subunit ribosomal protein S11 [K02948]
- rpsL (F7X37_00350): small subunit ribosomal protein S12 [K02950]
- rpsM (F7X37_00323): small subunit ribosomal protein S13 [K02952]
- rpsN (F7X37_00332): small subunit ribosomal protein S14 [K02954]
- rpsO (F7X37_00160): small subunit ribosomal protein S15 [K02956]
- rpsP (F7X37_00229): small subunit ribosomal protein S16 [K02959]
- rpsQ (F7X37_00336): small subunit ribosomal protein S17 [K02961]
- rpsR (F7X37_00042): small subunit ribosomal protein S18 [K02963]
- rpsS (F7X37_00341): small subunit ribosomal protein S19 [K02965]
- rpsB (F7X37_00450): small subunit ribosomal protein S2 [K02967]
- rpsT (F7X37_00368): small subunit ribosomal protein S20 [K02968]
- rpsU (F7X37_00001): small subunit ribosomal protein S21 [K02970]
- rpsC (F7X37_00339): small subunit ribosomal protein S3 [K02982]
- rpsD (F7X37_00321): small subunit ribosomal protein S4 [K02986]
- rpsE (F7X37_00328): small subunit ribosomal protein S5 [K02988]
- rpsF (F7X37_00043): small subunit ribosomal protein S6 [K02990]
- rpsG (F7X37_00349): small subunit ribosomal protein S7 [K02992]
- rpsH (F7X37_00331): small subunit ribosomal protein S8 [K02994]
- rpsI (F7X37_00392): small subunit ribosomal protein S9 [K02996]
